Organism: Chondrus crispus
Source: MapMan bin assignment (Mercator4 X4, Ensembl Plants 39)

Genes assigned to this bin (1):
- CHC_T00002527001 (hypothetical protein)

MapMan bin: Vesicle trafficking > SNARE target membrane recognition and fusion complexes > Qb-type SNARE components > GOS group protein
Identifier: 22.8.2.3
Parent bin: Vesicle trafficking > SNARE target membrane recognition and fusion complexes > Qb-type SNARE components
